Organism: Paracoccus alkenifer. Proteins placed by automatic annotation (unreviewed entries).

Sub-pathway: 2-oxobutanoate from L-threonine
Step 1 of 1: threonine ammonia-lyase (EC 4.3.1.19). Genes: ilvA (SAMN04488075_2338, A0A1H6MNR0)
  L-threonine = 2-oxobutanoate + NH4(+) [RHEA:22108]

Sub-pathway: 2-oxobutanoate from pyruvate
Step 1 of 3: (R)-citramalate synthase (EC 2.3.3.21). Genes: SAMN04488075_0706 (A0A1H6K728)
  pyruvate + acetyl-CoA + H2O = (3R)-citramalate + CoA + H(+) [RHEA:19045]

Sub-pathway: L-isoleucine from 2-oxobutanoate
Step 1 of 4: acetolactate synthase (EC 2.2.1.6). Genes: SAMN04488075_1101 (A0A1H6KUE4), SAMN04488075_1100 (A0A1H6L0L6)
  2 pyruvate + H(+) = (2S)-2-acetolactate + CO2 [RHEA:25249]
Step 2 of 4: ketol-acid reductoisomerase (NADP(+)) (EC 1.1.1.86); ketol-acid reductoisomerase [NAD(P)(+)] (EC 1.1.1.383). Genes: ilvC (SAMN04488075_0532, A0A1H6JW17)
  (2R)-2,3-dihydroxy-3-methylbutanoate + NADP(+) = (2S)-2-acetolactate + NADPH + H(+) [RHEA:22068]
  (2R,3R)-2,3-dihydroxy-3-methylpentanoate + NADP(+) = (S)-2-ethyl-2-hydroxy-3-oxobutanoate + NADPH + H(+) [RHEA:13493]
Step 3 of 4: dihydroxy-acid dehydratase (EC 4.2.1.9). Genes: ilvD (SAMN04488075_1390, A0A1H6L7F6)
  (2R,3R)-2,3-dihydroxy-3-methylpentanoate = (S)-3-methyl-2-oxopentanoate + H2O [RHEA:27694]
  (2R)-2,3-dihydroxy-3-methylbutanoate = 3-methyl-2-oxobutanoate + H2O [RHEA:24809]
Step 4 of 4: branched-chain-amino-acid transaminase (EC 2.6.1.42). Genes: ilvE (SAMN04488075_2363, A0A1H6MPC9)
  L-leucine + 2-oxoglutarate = 4-methyl-2-oxopentanoate + L-glutamate [RHEA:18321]
  L-isoleucine + 2-oxoglutarate = (S)-3-methyl-2-oxopentanoate + L-glutamate [RHEA:24801]
  L-valine + 2-oxoglutarate = 3-methyl-2-oxobutanoate + L-glutamate [RHEA:24813]

Pathway: L-isoleucine biosynthesis (amino-acid biosynthesis) in Paracoccus alkenifer.
